Pathway: Carotenoid biosynthesis - Terriglobus saanensis
KEGG pathway tsa00906
Organism: Terriglobus saanensis (Prokaryotes > Bacteria > Acidobacteriota > Terriglobus)
The steps and any description are KEGG's general ones. This genome's genes are matched to them by orthology.
Class: Metabolism > Metabolism of terpenoids and polyketides

Lycopene biosynthesis, geranylgeranyl-PP => lycopene (module M00097, complete in this genome):
1. Geranylgeranyl diphosphate => Prephytoene diphosphate. 2 Geranylgeranyl diphosphate <=> Diphosphate + Prephytoene diphosphate (R02065, EC 2.5.1.32). Catalysed by 15-cis-phytoene synthase: AciPR4_1856.
2. Prephytoene diphosphate => 15-cis-Phytoene. Prephytoene diphosphate <=> Diphosphate + 15-cis-Phytoene (R04218, EC 2.5.1.32). Catalysed by 15-cis-phytoene synthase: AciPR4_1856.
3. 15-cis-Phytoene => 15,9'-dicis-Phytofluene. Reaction R09653. No gene is listed for this step.
4. 15,9'-dicis-Phytofluene => 9,15,9'-tricis-zeta-Carotene. Reaction R09654. No gene is listed for this step.
5. 9,15,9'-tricis-zeta-Carotene => 9,9'-dicis-zeta-Carotene. Reaction R09655. No gene is listed for this step.
6. 9,9'-dicis-zeta-Carotene => 7,9,9'-tricis-Neurosporene. Reaction R09656. No gene is listed for this step.
7. 7,9,9'-tricis-Neurosporene => 7,9,7',9'-tetracis-Lycopene. Reaction R09658. No gene is listed for this step.
8. 7,9,7',9'-tetracis-Lycopene => Lycopene. Reaction R07512. No gene is listed for this step.
9. From the product of step 2: 15-cis-Phytoene => all-trans-Phytofluene. 15-cis-Phytoene + Acceptor <=> all-trans-Phytofluene + Reduced acceptor (R09692, EC 1.3.99.28, 1.3.99.29, 1.3.99.31). Catalysed by phytoene desaturase: AciPR4_3646.
10. all-trans-Phytofluene => all-trans-zeta-Carotene. all-trans-Phytofluene + Acceptor <=> all-trans-zeta-Carotene + Reduced acceptor (R04787, EC 1.3.99.28, 1.3.99.29, 1.3.99.31). Catalysed by phytoene desaturase: AciPR4_3646.
11. all-trans-zeta-Carotene => all-trans-Neurosporene. all-trans-zeta-Carotene + Reduced acceptor + Oxygen <=> all-trans-Neurosporene + 2 H2O + Acceptor (R04798, EC 1.3.99.26, 1.3.99.28, 1.3.99.31). Catalysed by phytoene desaturase: AciPR4_3646.
12. all-trans-Neurosporene => Lycopene. all-trans-Neurosporene + Reduced acceptor + Oxygen <=> Lycopene + Acceptor + 2 H2O (R04800, EC 1.3.99.26, 1.3.99.31). Catalysed by phytoene desaturase: AciPR4_3646.

Further reactions:
4,4'-Diaponeurosporen-4-al => 4,4'-Diaponeurosporenic acid. 4,4'-Diaponeurosporen-4-al + Reduced acceptor + Oxygen <=> 4,4'-Diaponeurosporenic acid + Acceptor + H2O (R09728, EC 1.2.99.-). Catalysed by diapolycopene oxygenase: AciPR4_3647.
Prephytoene diphosphate => 15-cis-Phytoene. Prephytoene diphosphate <=> all-trans-Phytoene + Diphosphate (R07270, EC 2.5.1.32). Catalysed by 15-cis-phytoene synthase: AciPR4_1856.
4,4'-Diaponeurosporene => 4,4'-Diaponeurosporenic acid. 4,4'-Diaponeurosporene + 3 Reduced acceptor + 3 Oxygen <=> 4,4'-Diaponeurosporenic acid + 3 Acceptor + 4 H2O (R07654). Catalysed by diapolycopene oxygenase: AciPR4_3647.
4,4'-Diapolycopene => 4,4'-Diapolycopenedial. 4,4'-Diapolycopene + 4 Reduced acceptor + 4 Oxygen <=> 4,4'-Diapolycopenedial + 4 Acceptor + 6 H2O (R09671, EC 1.14.99.44). Catalysed by diapolycopene oxygenase: AciPR4_3647.
Zeaxanthin => Zeaxanthin diglucoside. Zeaxanthin + 2 UDP-glucose <=> Zeaxanthin diglucoside + 2 UDP (R07574, EC 2.4.1.276). Catalysed by zeaxanthin glucosyltransferase: AciPR4_1541, AciPR4_1843, AciPR4_1844, AciPR4_1898, AciPR4_2077, AciPR4_2277, AciPR4_2618, AciPR4_3010, AciPR4_3055, AciPR4_3619, AciPR4_3921.

Modules complete in this genome:
Lycopene biosynthesis, geranylgeranyl-PP => lycopene (M00097)
